Organism: Saccharibacillus brassicae. Proteins placed by automatic annotation (unreviewed entries).

Other members. Genes: FFV09_13080 (A0A4Y6UZ45)

Pathway: staphyloxanthin biosynthesis (carotenoid biosynthesis) in Saccharibacillus brassicae.
